EMBL GEMs Dolichospermum circinale AWQC310F: Amino acids and related molecules
Organism: Dolichospermum circinale AWQC310F
4 reactions and 1 gene.
The model file names no subsystems; reactions are grouped by the subsystem or pathway that their identifiers have in BiGG, VMH, KEGG or MetaCyc, so a group may be only a fragment of its pathway.

1. Histidinol phosphate transaminase (HSTPTr), EC 2.6.1.9
   L-Glutamate + 3-(Imidazol-4-yl)-2-oxopropyl phosphate -> 2-Oxoglutarate + H+ + L-Histidinol phosphate  (cytosol)
   Genes: WP_035368518.1

2. 5 deoxyribos 5 ylhomocysteinase (RHCYS), EC 4.4.1.21
   H2O + S-Ribosyl-L-homocysteine -> L-Homocysteine + D-Ribose  (cytosol)

3. O succinylhomoserine lyase  methanethiol (SHSL3), EC 4.2.99.9
   O-Succinyl-L-homoserine + Methanethiol -> H+ + L-Methionine + Succinate  (cytosol)

4. 2 keto 4 methylthiobutyrate transamination (UNK5)
   L-Aspartate + 2-keto-4-methylthiobutyrate -> L-Methionine + Oxaloacetate  (cytosol)